A KEGG organism pathway
Organism: Thermovibrio ammonificans (Prokaryotes > Bacteria > Aquificota > Thermovibrio)
Projected from a reference pathway through KEGG orthologs, so not all of it need apply to this organism.

Genes
Theam_0371: DNA mismatch repair protein MutS [K03555]
Theam_0525: MutS2 family protein [K07456]
Theam_1031: DNA mismatch repair protein domain protein [K03572]
Theam_0226: UvrD/REP helicase [K03657; EC 5.6.2.4]
Theam_1831: single-strand binding protein [K03111]
Theam_0300: single-strand binding protein [K03111]
Theam_1502: DNA polymerase III, alpha subunit [K02337; EC 2.7.7.7]
Theam_0007: DNA polymerase III, beta subunit [K02338; EC 2.7.7.7]
Theam_0994: DNA polymerase III, subunits gamma and tau [K02343; EC 2.7.7.7]
Theam_1715: DNA polymerase III delta [K02340; EC 2.7.7.7]
Theam_0411: DNA polymerase III, delta prime subunit [K02341; EC 2.7.7.7]
Theam_0873: DNA ligase, NAD-dependent [K01972; EC 6.5.1.2]

The pathway described above: Mismatch repair - Thermovibrio ammonificans
KEGG pathway tam03430
Class: Genetic Information Processing > Replication and repair
